Organism: Thalassospiraceae bacterium LMO-JJ14, genome GCA_021555105.2 (Alphaproteobacteria); 1 of 33 orthologous groups of one pathway present.

- Rpl7Ae, Ribosomal protein L7Ae (RNA K-turn-binding protein) (COG1358): L2D14_01695 (WNK00153.1, 207 aa)
Not found in this genome: RPP1A (COG2058), RPL13 (COG4352), RPL14A (COG2163), RPL15A (COG1632), RPL18A (COG1727), RPL19A (COG2147), RPL20A (COG2157), RPL21A (COG2139), RPL24A (COG2075), RPL30E (COG1911), RPL31A (COG2097), Rpl32e (COG1717), RPL34A (COG2174), Rpl35A (COG2451), RPL43A (COG1997), RPL37A (COG2126), RPL39 (COG2167), RPL40A (COG1552), RPL42A (COG1631), RPS3A (COG1890), RPS4A (COG1471), RPS6A (COG2125), RPS8A (COG2007), RPS17A (COG1383), RPS19A (COG2238), RPS24A (COG2004), RPS25 (COG4901), RPS26B (COG4830), RPS27ae (COG1998), RPS27A (COG2051), RPS28A (COG2053), RPS30 (COG4919)

Pathway or system: Archaeal ribosomal proteins.
